EMBL GEMs Thiohalorhabdus denitrificans HL 19: Transport, Outer Membrane Porin
Organism: Thiohalorhabdus denitrificans HL 19
64 reactions and 3 genes.
The model file names no subsystems; reactions are grouped by the subsystem or pathway that their identifiers have in BiGG, VMH, KEGG or MetaCyc, so a group may be only a fragment of its pathway.

reaction | equation | compartment | EC | gene rule | PMID
D Glycerate 2 phosphate transport via diffusion extracellular to periplasm | D-Glycerate 2-phosphate [extracellular space] <=> D-Glycerate 2-phosphate [periplasm] | several | - | WP_054965531.1 | -
LalaDgluMdap (tripeptide) transport via diffusion (extracellular to periplasm) | L-alanine-D-glutamate-meso-2,6-diaminoheptanedioate [extracellular space] <=> L-alanine-D-glutamate-meso-2,6-diaminoheptanedioate [periplasm] | several | - | - | -
3 Phospho D glycerate transport via diffusion extracellular to periplasm | 3-Phospho-D-glycerate [extracellular space] <=> 3-Phospho-D-glycerate [periplasm] | several | - | WP_054965531.1 | -
Cisaconitat transport via diffusion extracellular to periplasm | Cis-Aconitate [extracellular space] <=> Cis-Aconitate [periplasm] | several | - | WP_054965531.1 | -
Acetate transport via diffusion (extracellular to periplasm) | Acetate [extracellular space] <=> Acetate [periplasm] | several | - | WP_074471394.1 | -
D-alanyl-D-alanine (DalaDala) transport via diffusion (extracellular to periplasm) | D-Alanyl-D-alanine [extracellular space] <=> D-Alanyl-D-alanine [periplasm] | several | - | - | -
GlcNAc-anhMurNAc transport via diffusion (extracellular to periplasm) | N-Acetyl-D-glucosamine(anhydrous)N-Acetylmuramic acid [extracellular space] <=> N-Acetyl-D-glucosamine(anhydrous)N-Acetylmuramic acid [periplasm] | several | - | - | -
Arsenite transport via diffusion (extracellular to periplasm) | Arsenite [extracellular space] <=> Arsenite [periplasm] | several | - | - | -
Butyrate transport via diffusion (extracellular to periplasm) | Butyrate (n-C4:0) [extracellular space] <=> Butyrate (n-C4:0) [periplasm] | several | - | WP_074471394.1 | -
Calcium (Ca+2) transport via diffusion (extracellular to periplasm) | Calcium [extracellular space] <=> Calcium [periplasm] | several | 3.6.3.8 | WP_074471394.1 | -
Cadmium (Cd+2) transport via diffusion (extracellular to periplasm) | Cadmium [extracellular space] <=> Cadmium [periplasm] | several | - | WP_074471394.1 | -
Choline transport via diffusion (extracellular to periplasm) | Choline [extracellular space] <=> Choline [periplasm] | several | - | - | -
Chloride (Cl-1) transport via diffusion (extracellular to periplasm) | Chloride [extracellular space] <=> Chloride [periplasm] | several | - | WP_074471394.1 | -
CO2 transport via diffusion (extracellular to periplasm) | CO2 [extracellular space] <=> CO2 [periplasm] | several | - | WP_074471394.1 | -
Cobalt (Co+2) transport via diffusion (extracellular to periplasm) | Co2+ [extracellular space] <=> Co2+ [periplasm] | several | - | WP_074471394.1 | -
Copper (Cu+2) transport via diffusion (extracellular to periplasm) | Cu2+ [extracellular space] <=> Cu2+ [periplasm] | several | - | WP_074471394.1 | -
Copper (Cu+1) transport via diffusion (extracellular to periplasm) | Cu+ [extracellular space] <=> Cu+ [periplasm] | several | - | WP_074471394.1 | -
D-arabinose transport via diffusion (extracellular to periplasm) | D Arabinose [extracellular space] <=> D Arabinose [periplasm] | several | - | WP_054965531.1 | -
Deoxyribose transport via diffusion extracellular to periplasm | Deoxyribose [extracellular space] <=> Deoxyribose [periplasm] | several | - | WP_054965531.1 | -
Ethanol transport via diffusion (extracellular to periplasm) | Ethanol [extracellular space] <=> Ethanol [periplasm] | several | - | WP_074471394.1 | -
Iron (II) transport via diffusion (extracellular to periplasm) | Fe2+ [extracellular space] <=> Fe2+ [periplasm] | several | - | WP_074471394.1 | -
Iron (III) transport via diffusion (extracellular to periplasm) | Fe3+ [extracellular space] <=> Fe3+ [periplasm] | several | - | WP_074471394.1 | -
Formate transport via diffusion (extracellular to periplasm) | Formate [extracellular space] <=> Formate [periplasm] | several | - | WP_074471394.1 | -
Glycero-3-phosphoethanolamine transport via diffusion (extracellular to periplasm) | Sn-Glycero-3-phosphoethanolamine [extracellular space] <=> Sn-Glycero-3-phosphoethanolamine [periplasm] | several | - | - | -
D-gluconate transport via diffusion (extracellular to periplasm) | D-Gluconate [extracellular space] <=> D-Gluconate [periplasm] | several | - | - | -
Glucose transport via diffusion (extracellular to periplasm) | D-Glucose [extracellular space] <=> D-Glucose [periplasm] | several | - | - | -
D-glucuronat transport via diffusion (extracellular to periplasm) | D-Glucuronate [extracellular space] <=> D-Glucuronate [periplasm] | several | - | WP_074471394.1 | -
L-glutamate transport via diffusion (extracellular to periplasm) | L-Glutamate [extracellular space] <=> L-Glutamate [periplasm] | several | - | - | -
Glycerol transport via diffusion (extracellular to periplasm) | Glycerol [extracellular space] <=> Glycerol [periplasm] | several | - | WP_074471394.1 | -
Glutathione transport via diffusion (extracellular to periplasm) | Reduced glutathione [extracellular space] <=> Reduced glutathione [periplasm] | several | - | - | -
H2O transport via diffusion (extracellular to periplasm) | H2O [extracellular space] <=> H2O [periplasm] | several | - | WP_054964932.1 or WP_074471394.1 (can also be spontaneous) | -
H2s transport via diffusion (extracellular to periplasm) | Hydrogen sulfide [extracellular space] <=> Hydrogen sulfide [periplasm] | several | - | - | -
Hydrogen transport via diffusion (extracellular to periplasm) | H2 [extracellular space] <=> H2 [periplasm] | several | - | WP_074471394.1 | -
Proton transport via diffusion (extracellular to periplasm) | H+ [extracellular space] <=> H+ [periplasm] | several | - | WP_074471394.1 | -
Hexanoate transport via diffusion (extracellular to periplasm) | Hexanoate (n-C6:0) [extracellular space] <=> Hexanoate (n-C6:0) [periplasm] | several | - | - | -
Citrate transport via diffusion extracellular to periplasm | Isocitrate [extracellular space] <=> Isocitrate [periplasm] | several | - | WP_054965531.1 | -
L-isoleucine transport via diffusion (extracellular to periplasm) | L-Isoleucine [extracellular space] <=> L-Isoleucine [periplasm] | several | - | WP_074471394.1 | -
Potassium transport via diffusion (extracellular to periplasm) | Potassium [extracellular space] <=> Potassium [periplasm] | several | - | WP_074471394.1 | -
L-leucine transport via diffusion (extracellular to periplasm) | L-Leucine [extracellular space] <=> L-Leucine [periplasm] | several | - | WP_074471394.1 | -
Melibiose transport via diffusion (extracellular to periplasm) | Melibiose [extracellular space] <=> Melibiose [periplasm] | several | - | - | -
Methanol transport via diffusion (extracellular to periplasm) | Methanol [extracellular space] <=> Methanol [periplasm] | several | - | WP_074471394.1 | -
Magnesium (Mg+2) transport via diffusion (extracellular to periplasm) | Magnesium [extracellular space] <=> Magnesium [periplasm] | several | - | WP_074471394.1 | -
Manganese (Mn+2) transport via diffusion (extracellular to periplasm) | Mn2+ [extracellular space] <=> Mn2+ [periplasm] | several | - | WP_074471394.1 | -
Molybdate transport via diffusion (extracellular to periplasm) | Molybdate [extracellular space] <=> Molybdate [periplasm] | several | - | WP_074471394.1 | -
Sodium transport via diffusion (extracellular to periplasm) | Sodium [extracellular space] <=> Sodium [periplasm] | several | - | WP_074471394.1 | -
Ammonia transport via diffusion (extracellular to periplasm) | Ammonium [extracellular space] <=> Ammonium [periplasm] | several | - | WP_074471394.1 (can also be spontaneous) | -
Nickel transport via diffusion (extracellular to periplasm) | Nickel [extracellular space] <=> Nickel [periplasm] | several | - | WP_074471394.1 | -
Nitrite transport via diffusion (extracellular to periplasm) | Nitrite [extracellular space] <=> Nitrite [periplasm] | several | - | WP_074471394.1 | -
Nitrate transport via diffusion (extracellular to periplasm) | Nitrate [extracellular space] <=> Nitrate [periplasm] | several | - | WP_074471394.1 | -
Oxaloacetate transport via diffusion extracellular to periplasm | Oxaloacetate [extracellular space] <=> Oxaloacetate [periplasm] | several | 5.3.2.2 | WP_054965531.1 | -
Phosphate transport via diffusion (extracellular to periplasm) | Phosphate [extracellular space] <=> Phosphate [periplasm] | several | - | WP_074471394.1 | -
Propionate transport via diffusion | Propionate (n-C3:0) [extracellular space] <=> Propionate (n-C3:0) [periplasm] | several | - | WP_074471394.1 | -
3-phenylpropionate transport via diffusion (extracellular to periplasm) | Phenylpropanoate [extracellular space] <=> Phenylpropanoate [periplasm] | several | - | - | -
L-Prolinylglycine transport via diffusion (extracellular to periplasm) | L-Prolinylglycine [extracellular space] <=> L-Prolinylglycine [periplasm] | several | - | - | -
Pyruvate transport via diffusion (extracellular to periplasm) | Pyruvate [extracellular space] <=> Pyruvate [periplasm] | several | - | WP_074471394.1 | -
Raffinose transport transport via diffusion extracellular to periplasm | Raffinose [extracellular space] <=> Raffinose [periplasm] | several | - | WP_054965531.1 | -
Sulfite transport via diffusion (extracellular to periplasm) | Sulfite [extracellular space] <=> Sulfite [periplasm] | several | - | WP_074471394.1 | -
Sulfate transport via diffusion (extracellular to periplasm) | Sulfate [extracellular space] <=> Sulfate [periplasm] | several | - | WP_074471394.1 | -
D Tagatose transport via diffusion extracellular to periplasm | D-Tagatose [extracellular space] <=> D-Tagatose [periplasm] | several | - | WP_054965531.1 | -
Tetrathionate transport via diffusion extracellular to periplasm | Tetrathionate [extracellular space] <=> Tetrathionate [periplasm] | several | - | WP_054965531.1 | -
Thiosulfate transport via diffusion (extracellular to periplasm) | Thiosulfate [extracellular space] <=> Thiosulfate [periplasm] | several | - | WP_074471394.1 | -
UDP-D-glucuronate transport via diffusion (extracellular to periplasm) | UDP-D-glucuronate [extracellular space] <=> UDP-D-glucuronate [periplasm] | several | - | - | -
L-valine transport via diffusion (extracellular to periplasm) | L-Valine [extracellular space] <=> L-Valine [periplasm] | several | - | WP_074471394.1 | -
Zinc (Zn+2) transport via diffusion (extracellular to periplasm) | Zinc [extracellular space] <=> Zinc [periplasm] | several | - | WP_074471394.1 | -